DUMP biosynthesis in Thermoanaerobacterium thermosaccharolyticum DSM 571

Class: Pyrimidine metabolism. Proteins placed by automatic annotation (unreviewed entries).

Sub-pathway: dUMP from dCTP (dUTP route)
Step 2 of 2: dUTP diphosphatase (EC 3.6.1.23). Genes: dut (Tthe_1400, D9TLQ7)
  dUTP + H2O = dUMP + diphosphate + H(+) [RHEA:10248]
